Organism: Gopherus evgoodei. Proteins placed by automatic annotation (unreviewed entries).

Sub-pathway: XMP from IMP
Step 1 of 1: IMP dehydrogenase (EC 1.1.1.205). Genes: IMPDH1 (A0A8C4VF73), IMPDH2 (A0A8C4W687)
  IMP + NAD(+) + H2O = XMP + NADH + H(+) [RHEA:11708]

Pathway: XMP biosynthesis via de novo pathway (purine metabolism) in Gopherus evgoodei.
